A KEGG organism pathway
Organism: Scyliorhinus torazame (cloudy catshark) (Eukaryotes > Animals > other Vertebrates > Cartilaginous fishes)
Derived from the reference map by orthology, which does not show that the pathway is active here.
Only part of this genome's gene assignments is listed here.

## Interactions and regulation (reference wiring, genes placed by orthology)
  Key: -> activation, -| inhibition, => induced expression, =| repressed expression, --- binding, -+- dissociation, ..> indirect effect, -/- lost interaction, ... state change.
  the complex of abi2b + brk1 + nckap1 + cyfip1/cyfip2 -> arpc5lb group (arpc5lb, arpc5b, arpc4l, arpc3, actr3, actr3b, arpc2, 140394099 [ARPC1A_B], 140421981 [ACTR2])
  arpc5lb group -> 140385910 [ACTB_G1]/140385911 [ACTB_G1]
  wnt4 group (wnt4, wnt1, wnt2bb, wnt2, wnt5a, wnt5b, wnt7aa, 140405431 [WNT1], 140396232 [WNT7]) -> the complex of lrp5/lrp6 + fzd10 group (fzd10, fzd1, fzd4, 140386722 [FZD9_10], 140398404 [FZD2], 140395164 [FZD5_8], 140410448 [FZD3])
  the complex of lrp5/lrp6 + fzd10 group -> dvl3b
  dvl3b -| the complex of gsk3ba + axin1
  ctnnb1 -> ctnnb1 (indirect effect)
  ctnnb1 -+- ctnna2/ctnna1
  gsk3ba -| ctnnb1 (phosphorylation)
  axin1 -> the complex of gsk3ba + csnk1a1
  ctnnb1 --- ctnna2/ctnna1
  ctnna2/ctnna1 --- 140385910 [ACTB_G1]/140385911 [ACTB_G1]; actn1/140403576 [VCL]/140402288 [ACTN1_4]
  ctnna2/ctnna1 -> nf2b
  actn1/140403576 [VCL]/140402288 [ACTN1_4] --- 140385910 [ACTB_G1]/140385911 [ACTB_G1]
  pcdh19 -> the complex of gsk3ba + csnk1a1 (indirect effect)
  taok1a/taok3a -> 140394130 [MAP2K3] (phosphorylation)
  map2k1/map2k2a -> mapk1 (phosphorylation)
  pcdh19 --- gabra2a group (gabra2a, gabrb3, gabrb2a, gabrd, gabrb4, 140420864 [GABRA], 140427061 [GABRA], 140408879 [GABRB], 140427062 [GABRG]); the complex of abi2b + brk1 + nckap1 + cyfip1/cyfip2
  the complex of abi2b + brk1 + nckap1 + cyfip1/cyfip2 -> arpc5lb group
  140385910 [ACTB_G1]/140385911 [ACTB_G1] -> gabra2a group (indirect effect)
  shoc2 -> rras2 group (rras2, mrasa, nras, 140404046 [RRAS2], 140384440 [HRAS])
  140395341 [USH1G] --- myo1ea group (myo1ea, myo1b, myo7aa, 140398380 [MYO1])
  wnt4 group -> the complex of lrp5/lrp6 + fzd10 group
  the complex of lrp5/lrp6 + fzd10 group -> ctnnb1 (indirect effect)
  140431003 [PKP3] --- desmb
  wnt5a/wnt5b -> fzd10 group
  fzd10 group -> dvl3b
  dvl3b -> daam1a/daam2
  dvl3b -> rac1a/140395523 [RAC3] (indirect effect)
  rac1a/140395523 [RAC3] -> mapk8a/mapk10/140426960 [JNK] (indirect effect)

## Genes
  wnt2bb (140393764): wingless-type MMTV integration site family, member 2 [K00182]
  wnt2 (140396534): wingless-type MMTV integration site family, member 2 [K00182]
  wnt4 (140392793): wingless-type MMTV integration site family, member 4 [K00408]
  wnt5a (140388385): wingless-type MMTV integration site family, member 5 [K00444]
  wnt5b (140396248): wingless-type MMTV integration site family, member 5 [K00444]
  wnt7aa (140388409): wingless-type MMTV integration site family, member 7 [K00572]
  140396232: wingless-type MMTV integration site family, member 7 [K00572]
  ctnnb1 (140425589): catenin beta 1 [K02105]
  axin1 (140394413): axin 1 [K02157]
  140398404: frizzled 2 [K02235]
  140410448: frizzled 3 [K02329]
  dvl3b (140389539): segment polarity protein dishevelled [K02353]
  fzd4 (140391716): frizzled 4 [K02354]
  140395164: frizzled 5/8 [K02375]
  fzd1 (140424958): frizzled 1/7 [K02432]
  140384440: GTPase HRas [K02833]
  140386722: frizzled 9/10 [K02842]
  fzd10 (140408479): frizzled 9/10 [K02842]
  lrp5 (140384643): low density lipoprotein receptor-related protein 5/6 [K03068]
  lrp6 (140396573): low density lipoprotein receptor-related protein 5/6 [K03068]
  gsk3ba (140427876): glycogen synthase kinase 3 beta [K03083; EC 2.7.11.26]
  wnt1 (140405421): wingless-type MMTV integration site family, member 1 [K03209]
  140405431: wingless-type MMTV integration site family, member 1 [K03209]
  map2k1 (140387366): mitogen-activated protein kinase kinase 1 [K04368; EC 2.7.12.2]
  map2k2a (140395252): mitogen-activated protein kinase kinase 2 [K04369; EC 2.7.12.2]
  mapk1 (140410348): mitogen-activated protein kinase 1/3 [K04371; EC 2.7.11.24]
  rac1a (140394329): Ras-related C3 botulinum toxin substrate 1 [K04392]
  cdc42 (140392796): cell division control protein 42 [K04393]
  140392915: cell division control protein 42 [K04393]
  taok1a (140386860): thousand and one amino acid protein kinase [K04429; EC 2.7.11.1]
  taok3a (140408960): thousand and one amino acid protein kinase [K04429; EC 2.7.11.1]
  140394130: mitogen-activated protein kinase kinase 3 [K04432; EC 2.7.12.2]
  mapk8a (140403620): mitogen-activated protein kinase 8/9/10 (c-Jun N-terminal kinase) [K04440; EC 2.7.11.24]
  mapk10 (140408702): mitogen-activated protein kinase 8/9/10 (c-Jun N-terminal kinase) [K04440; EC 2.7.11.24]
  140426960: mitogen-activated protein kinase 8/9/10 (c-Jun N-terminal kinase) [K04440; EC 2.7.11.24]
  140427929: vang-like [K04510]
  daam1a (140399636): dishevelled associated activator of morphogenesis [K04512]
  daam2 (140411117): dishevelled associated activator of morphogenesis [K04512]
  rock1 (140385580): Rho-associated protein kinase 1 [K04514; EC 2.7.11.39]
  ryk (140390083): RYK receptor-like tyrosine kinase [K05128; EC 2.7.10.1]
  140390089: RYK receptor-like tyrosine kinase [K05128; EC 2.7.10.1]
  gabra2a (140408876): gamma-aminobutyric acid receptor subunit alpha [K05175]
  140420864: gamma-aminobutyric acid receptor subunit alpha [K05175]
  140427061: gamma-aminobutyric acid receptor subunit alpha [K05175]
  gabrb3 (140392039): gamma-aminobutyric acid receptor subunit beta [K05181]
  140408879: gamma-aminobutyric acid receptor subunit beta [K05181]
  gabrb2a (140427059): gamma-aminobutyric acid receptor subunit beta [K05181]
  gabrd (140392532): gamma-aminobutyric acid receptor subunit delta [K05184]
  140427062: gamma-aminobutyric acid receptor subunit gamma [K05186]
  gabrb4 (140420863): gamma-aminobutyric acid receptor subunit theta [K05192]
  ctnna2 (140409273): catenin alpha [K05691]
  ctnna1 (140426834): catenin alpha [K05691]
  140385910: actin, non-muscle 6.2-like [K05692]
  140385911: actin, cytoplasmic A3a-like [K05692]
  actn1 (140396866): actinin alpha 1/4 [K05699]
  140402288: actinin alpha 1/4 [K05699]
  140403576: vinculin [K05700]
  140385791: focal adhesion kinase 1 [K05725; EC 2.7.10.2]
  cyfip1 (140392049): cytoplasmic FMR1 interacting protein [K05749]
  cyfip2 (140427404): cytoplasmic FMR1 interacting protein [K05749]
  nckap1 (140392354): NCK-associated protein 1 [K05750]
  abi2b (140394273): abl interactor 2 [K05751]
  brk1 (140388565): chromosome 3 open reading frame 10 [K05752]
  arpc5lb (140399169): actin related protein 2/3 complex, subunit 5 [K05754]
  arpc5b (140426435): actin related protein 2/3 complex, subunit 5 [K05754]
  arpc4l (140388494): actin related protein 2/3 complex, subunit 4 [K05755]
  arpc3 (140407846): actin related protein 2/3 complex, subunit 3 [K05756]
  140394099: actin-related protein 2/3 complex subunit 1A [K05757]
  arpc2 (140386026): actin related protein 2/3 complex, subunit 2 [K05758]
  140396533: MAGUK p55 subfamily member 5 [K06091]
  140404426: gamma-secretase subunit APH-1 [K06172]
  ppp1cc (140407767): serine/threonine-protein phosphatase PP1 catalytic subunit [K06269; EC 3.1.3.16]
  ppp1cb (140411100): serine/threonine-protein phosphatase PP1 catalytic subunit [K06269; EC 3.1.3.16]
  140411304: serine/threonine-protein phosphatase PP1 catalytic subunit [K06269; EC 3.1.3.16]
  ywhae1 (140387022): 14-3-3 protein epsilon [K06630]
  adam10a (140387517): disintegrin and metalloproteinase domain-containing protein 10 [K06704; EC 3.4.24.81]
  desmb (140386609): desmin [K07610]
  nras (140393930): GTPase NRas [K07828]
  rras2 (140384594): Ras-related protein R-Ras2 [K07830]
  140404046: Ras-related protein R-Ras2 [K07830]
  mrasa (140387089): Ras-related protein M-Ras [K07831]
  140395523: Ras-related C3 botulinum toxin substrate 3 [K07861]
  csnk1a1 (140426896): casein kinase 1, alpha [K08957; EC 2.7.11.1]
  tead1a (140384459): transcriptional enhancer factor [K09448]
  myo1ea (140387511): myosin I [K10356]
  myo1b (140392834): myosin I [K10356]
  140398380: myosin I [K10356]
  myo7aa (140392102): myosin VIIa [K10359]
  140386669: 14-3-3 protein gamma/eta [K16198]
  ywhah (140410484): 14-3-3 protein gamma/eta [K16198]
  nf2b (140386762): merlin [K16684]
  140421981: actin-related protein 2 [K17260]
  140410553: Rho-associated protein kinase 2 [K17388; EC 2.7.11.39]
  actr3 (140388574): actin-related protein 3 [K18584]
  actr3b (140424779): actin-related protein 3 [K18584]
  shoc2 (140393250): leucine-rich repeat protein SHOC2 [K19613]
  140395341: Usher syndrome type-1G protein [K21878]
  140425471: catenin delta-2 [K23491]
  cib2 (140404433): calcium and integrin-binding protein 2 [K23837]
  lhfpl3 (140387942): LHFPL tetraspan subfamily member protein [K23893]
  140391967: LHFPL tetraspan subfamily member protein [K23893]
  140393818: LHFPL tetraspan subfamily member protein [K23893]
  lhfpl2b (140429245): LHFPL tetraspan subfamily member protein [K23893]
  tmie (140385720): transmembrane inner ear expressed protein [K23907]
  pcdh19 (140420979): protocadherin-19, delta 2 [K28837]
  140431003: plakophilin 3 [K28841]

Name of this pathway: Cadherin signaling - Scyliorhinus torazame (cloudy catshark)
KEGG pathway stoz04519
